Organism: Ananas comosus
Source: MapMan bin assignment (PLAZA 5.0)

Genes assigned to this bin (1):
- Aco004762

MapMan bin: Cell wall organisation > cellulose > cellulose synthase complex (CSC) > CSC trafficking > regulatory protein (PATROL1)
Identifier: 21.1.1.3.2
Parent bin: Cell wall organisation > cellulose > cellulose synthase complex (CSC) > CSC trafficking
